Vitamin D-sensitive calcium signaling in depression
Bos taurus pathway, WikiPathways WP4698
This pathway was inferred from Homo sapiens pathway WP4698.gpml (WP4698_r142384) with a 93.0% conversion rate.
Classified as: altered calcium/calcium-mediated signaling pathway; neuron; hepatocyte; epidermal cell; mental depression

Depression has been linked to (lack of) sunlight exposure and raised intracellular calcium levels. In this pathway, the role of the vitamin D pathway in calcium signaling in depression is shown. Active 1,25-dihydroxy-vitamin D3 is formed from 7-dehydrocholesterol by multiple conversion steps. It associates with RXR and VDR in the nucleus, which stimulates transcription of VDR target genes, resulting in lower intracellular calcium levels. Less sunlight exposure results in lower 1,25-dihydroxyvitamin D3 levels and therefore higher calcium levels.

Interactions:
- 7-Dehydrocholesterol => Vitamin D3 (catalysed by Sunlight)
- Vitamin D3 is linked to Vitamin D3
- Vitamin D3 => 25(OH)D3 (catalysed by CYP27A1)
- 25(OH)D3 => 1,25-(OH)2D3 (catalysed by CYP27B1)
- 1,25-(OH)2D3 binds VDR:1,25-(OH)2D3 complex
- VDR:1,25-(OH)2D3 complex -> VDR:1,25-(OH)2D3:RXRA complex
- VDR:1,25-(OH)2D3:RXRA complex binds VDRE [nucleus]
- VDRE [nucleus] -| (Inflammatory cytokines, TPH1, CACNA1C)
- VDRE [nucleus] stimulates (KDM1B, KDM3A, KDM6B, KDM1A)
- VDRE [nucleus] stimulates (TPH2, PVALB, SLC8A1, CALB1, NFE2L2, PMCA)
- VDRE [nucleus] drives transcription or translation of VDR target genes [nucleus]
- Ketamine -| GRIN2B:GRIN2D:GRIN2C:GRIN1:GRIN2A complex
- GRIN2B:GRIN2D:GRIN2C:GRIN1:GRIN2A complex -> Ca²⁺
- Ca²⁺ -> mitochondria
- Ca²⁺ binds CALB1:Ca²⁺ complex
- Ca²⁺ -> Calcium pump
- Ca²⁺ is linked to Depression
- Calcium pump -> Ca²⁺ [ER]
- Ca²⁺ [ER] -> (ITPR3, ITPR1, ITPR2)
- (ITPR3, ITPR1, ITPR2) -> Ca²⁺
- Glutamate stimulates GRIN2B:GRIN2D:GRIN2C:GRIN1:GRIN2A complex
- Glutamate stimulates GRM5
- GRM5 is linked to PLC
- Ca²⁺ -> GRIN2B:GRIN2D:GRIN2C:GRIN1:GRIN2A complex
- Ca²⁺ -> CACNA1C
- CACNA1C -> Ca²⁺
- Acetylcholine stimulates CHRM1
- CHRM1 is linked to PLC
- Na⁺ -> SLC8A1
- SLC8A1 -> Ca²⁺
- SLC8A1 -> Na⁺
- (KCNQ2, KCNQ3) is linked to PIP2
- PIP2 => Inositol 1,4,5-trisphosphate + Diacylglycerol (catalysed by PLC)
- Inositol 1,4,5-trisphosphate stimulates (ITPR3, ITPR1, ITPR2)
- Ca²⁺ -> (ATP2B4, ATP2B3, ATP2B2, ATP2B1)
- Ca²⁺ -> SLC8A1
- (ATP2B4, ATP2B3, ATP2B2, ATP2B1) -> Ca²⁺
- Open -> K⁺
- RXRA binds VDR:1,25-(OH)2D3 complex (PMID 31867158)
- Li⁺ -| Inositol 1,4,5-trisphosphate
- VDR stimulates mitochondria
- BCL2 -| (ITPR3, ITPR1, ITPR2)
- Superoxide [mitochondria] => H2O2
- H2O2 stimulates (ITPR3, ITPR1, ITPR2)
- NFE2L2 [nucleus] -> NFE2L2 [nucleus]
- NFE2L2 [nucleus] binds ARE [nucleus]
- ARE [nucleus] drives transcription or translation of Antioxidant genes [nucleus]
- ARE (NFE2L2) stimulates (GGT1, G6PD, GSR, GPX, GCLC)
- (GGT1, G6PD, GSR, GPX, GCLC) -| H2O2

Genes and proteins (36): GGT1, RXRA, ATP2B4, ATP2B3, ITPR3, G6PD, KDM1B, GSR, CHRM1, KDM3A, GCLC, TPH2, GRIN2B, KDM6B, GRIN2D, ITPR1, CALB1, ATP2B2, PVALB, GRIN2C, TPH1, GRIN1, KDM1A, ITPR2, ATP2B1, CYP27A1, GRM5, GRIN2A, KCNQ2, VDR, KCNQ3, SLC8A1, BCL2, CYP27B1, NFE2L2, CACNA1C

Metabolites: Inositol 1,4,5-trisphosphate, Ketamine, Diacylglycerol, Glutamate, Acetylcholine, PIP2, H2O2, Na⁺, Superoxide, 25(OH)D3, Vitamin D3, K⁺, Ca²⁺, Li⁺, 7-Dehydrocholesterol, 1,25-(OH)2D3

Linked pathways: Vitamin D pathway
Diagram labels: Skin; Hepatocyte; Hyperpolarization; Depolarization; M-current; Shut; NMDA receptor; Demethylases; InsP3R; Nucleus; Endoplasmic reticulum; Neuron
Notes on components:
- Inflammatory cytokines: See https://en.wikipedia.org/wiki/Inflammatory_cytokine
- PLC: Assumed to be Phospholipase C
- PMCA: Plasma membrane Ca2+-ATPases (PMCAs)
Literature for components:
- PMCA: PMID 30190470
References:
- Gong D et al. (2018) Structure of the human plasma membrane Ca(2+)-ATPase 1 in complex with its obligatory subunit neuroplastin. Nat Commun. PMID 30190470
- Xuan Qin et al. (2019) Role of vitamin D receptor in the regulation of CYP3A gene expression Acta Pharmaceutica Sinica B. PMID 31867158
- Berridge MJ (2017) Vitamin D and Depression: Cellular and Regulatory Mechanisms. Pharmacol Rev. PMID 28202503